Riboflavin biosynthesis in Coniochaeta pulveracea

Class: Cofactor biosynthesis. Proteins placed by automatic annotation (unreviewed entries).

Sub-pathway: 2-hydroxy-3-oxobutyl phosphate from D-ribulose 5-phosphate
Step 1 of 1: 3,4-dihydroxy-2-butanone-4-phosphate synthase (EC 4.1.99.12). Genes: RIB3 (DL546_009095, A0A420YN23)
  D-ribulose 5-phosphate = (2S)-2-hydroxy-3-oxobutyl phosphate + formate + H(+) [RHEA:18457]

Sub-pathway: riboflavin from 2-hydroxy-3-oxobutyl phosphate and 5-amino-6-(D-ribitylamino)uracil
Step 1 of 2: 6,7-dimethyl-8-ribityllumazine synthase (EC 2.5.1.78). Genes: DL546_003579 (A0A420Y4I2)
  (2S)-2-hydroxy-3-oxobutyl phosphate + 5-amino-6-(D-ribitylamino)uracil = 6,7-dimethyl-8-(1-D-ribityl)lumazine + phosphate + 2 H2O + H(+) [RHEA:26152]
